Purine nucleotide biosynthesis in Actinobacillus porcitonsillarum

Class: Purine metabolism. Proteins placed by automatic annotation (unreviewed entries).

Other members. Genes: purR (DDU33_09640, A0A2U8FL64)
